Riboflavin biosynthesis in Streptomyces mutabilis

Class: Cofactor biosynthesis. Proteins placed by automatic annotation (unreviewed entries).

Sub-pathway: 2-hydroxy-3-oxobutyl phosphate from D-ribulose 5-phosphate
Step 1 of 1: 3,4-dihydroxy-2-butanone-4-phosphate synthase (EC 4.1.99.12); GTP cyclohydrolase II (EC 3.5.4.25). Genes: ribBA (FM21_10945, A0A086N619)
  D-ribulose 5-phosphate = (2S)-2-hydroxy-3-oxobutyl phosphate + formate + H(+) [RHEA:18457]
  GTP + 4 H2O = 2,5-diamino-6-hydroxy-4-(5-phosphoribosylamino)-pyrimidine + formate + 2 phosphate + 3 H(+) [RHEA:23704]

Sub-pathway: 5-amino-6-(D-ribitylamino)uracil from GTP
Step 2 of 4: diaminohydroxyphosphoribosylaminopyrimidine deaminase (EC 3.5.4.26); 5-amino-6-(5-phosphoribosylamino)uracil reductase (EC 1.1.1.193). Genes: FM21_28965 (A0A086MTI6)
  2,5-diamino-6-hydroxy-4-(5-phosphoribosylamino)-pyrimidine + H2O + H(+) = 5-amino-6-(5-phospho-D-ribosylamino)uracil + NH4(+) [RHEA:21868]
  5-amino-6-(5-phospho-D-ribitylamino)uracil + NADP(+) = 5-amino-6-(5-phospho-D-ribosylamino)uracil + NADPH + H(+) [RHEA:17845]

Sub-pathway: riboflavin from 2-hydroxy-3-oxobutyl phosphate and 5-amino-6-(D-ribitylamino)uracil
Step 1 of 2: 6,7-dimethyl-8-ribityllumazine synthase (EC 2.5.1.78). Genes: ribH (FM21_10950, A0A086N620)
  (2S)-2-hydroxy-3-oxobutyl phosphate + 5-amino-6-(D-ribitylamino)uracil = 6,7-dimethyl-8-(1-D-ribityl)lumazine + phosphate + 2 H2O + H(+) [RHEA:26152]
